One subsystem of 16bestgem Desmarestia herbacea MALE, a genome-scale metabolic model of Desmarestia herbacea: 6 reactions and 9 genes.

reaction | equation | compartment | EC | gene rule | PMID
Carbon-dioxide:L-glutamine amido-ligase (ADP-forming, | 2 ATP + L-glutamine + hydrogencarbonate + H2O => L-glutamate + carbamoyl phosphate + 2 ADP + phosphate + 2 H+ | cytosol | - | (D_herbacea_M_contig126_1770_1) or (D_herbacea_M_contig51_12080_1) or (D_herbacea_M_contig38_9734_1) or (D_herbacea_M_contig125_1744_1) or (D_herbacea_M_contig16_3308_1) or (D_herbacea_M_contig1_50_1) | -
Carbamoyl-phosphate:L-aspartate carbamoyltransferase | L-aspartate + carbamoyl phosphate <=> H+ + N-carbamoyl-L-aspartate + phosphate | cytosol | - | (D_herbacea_M_contig38_9734_1) or (D_herbacea_M_contig125_1744_1) or (D_herbacea_M_contig1_50_1) | -
(S)-Dihydroorotate amidohydrolase | (S)-dihydroorotate + H2O <=> H+ + N-carbamoyl-L-aspartate | cytosol | - | (D_herbacea_M_contig4_10087_1) or (D_herbacea_M_contig38_9734_1) or (D_herbacea_M_contig125_1744_1) or (D_herbacea_M_contig1_50_1) | -
dihydoorotic acid dehydrogenase (quinone8) | an electron-transfer quinone + (S)-dihydroorotate => an electron-transfer quinol + orotate | cytosol | - | D_herbacea_M_contig317_8486_1 | -
Orotidine-5'-phosphate:pyrophosphate phosphoribosyltransferase | orotidine 5'-phosphate + diphosphate <=> 5-phospho-α-D-ribose 1-diphosphate + orotate | cytosol | - | D_herbacea_M_contig92_15851_1 | -
Orotidine-5'-phosphate carboxy-lyase | H+ + orotidine 5'-phosphate => CO2 + UMP | cytosol | - | D_herbacea_M_contig92_15851_1 | -

Genes: D_herbacea_M_contig38_9734_1, D_herbacea_M_contig125_1744_1, D_herbacea_M_contig1_50_1, D_herbacea_M_contig126_1770_1, D_herbacea_M_contig51_12080_1, D_herbacea_M_contig16_3308_1, D_herbacea_M_contig4_10087_1, D_herbacea_M_contig317_8486_1, D_herbacea_M_contig92_15851_1

Subsystem: UMP biosynthesis I